Protein translocation > peroxisome > importomer translocation system > cargo-receptor system > component Pex7
Daucus carota, MapMan bin assignment (PLAZA 5.0)

Identifier: 23.4.1.1.2
Parent bin: Protein translocation > peroxisome > importomer translocation system > cargo-receptor system

Genes assigned to this bin (1):
- DCAR_007943
